A KEGG organism pathway
Organism: Neogale vison (American mink) (Eukaryotes > Animals > Mammals > Carnivora)
Projected from a reference pathway through KEGG orthologs, so not all of it need apply to this organism.

[Reactions]
  Capecitabine (JAN/USP/INN) => 5'-Deoxy-5-fluorocytidine. Capecitabine + H2O <=> 5'-Deoxy-5-fluorocytidine + 1-Pentanol + CO2 (R08220, EC 3.1.1.1). Catalysed by carboxylesterase 1: CES1 (122911439); carboxylesterase 2: CES2 (122911368).
  5'-Deoxy-5-fluorocytidine => Doxifluridine (JP19/INN). 5'-Deoxy-5-fluorocytidine + H2O <=> 5'-Deoxy-5-fluorouridine + Ammonia (R08221, EC 3.5.4.5). Catalysed by cytidine deaminase: CDA (122899529).
  Fluorouracil (JP19/USP/INN) => 5,6-Dihydro-5-fluorouracil. 5-FU + NADPH + H+ <=> 5,6-Dihydro-5-fluorouracil + NADP+ (R08226, EC 1.3.1.2). Catalysed by dihydropyrimidine dehydrogenase (NADP+): DPYD (122900225).
  5,6-Dihydro-5-fluorouracil => alpha-Fluoro-beta-ureidopropionic acid. 5,6-Dihydro-5-fluorouracil + H2O <=> alpha-Fluoro-beta-ureidopropionic acid (R08227, EC 3.5.2.2). Catalysed by dihydropyrimidinase: DPYS (122904375).
  alpha-Fluoro-beta-ureidopropionic acid => alpha-Fluoro-beta-alanine. alpha-Fluoro-beta-ureidopropionic acid + H2O <=> alpha-Fluoro-beta-alanine + CO2 + Ammonia (R08228, EC 3.5.1.6). Catalysed by beta-ureidopropionase: UPB1 (122903223).
  Fluorouracil (JP19/USP/INN) <=> 5-Fluorouridine. 5-FU + alpha-D-Ribose 1-phosphate <=> 5-Fluorouridine + Orthophosphate (R08229, EC 2.4.2.3). Catalysed by uridine phosphorylase: UPP1 (122904656).
  5-Fluorouridine => 5-Fluorouridine monophosphate. 5-Fluorouridine + ATP <=> 5-Fluorouridine monophosphate + ADP (R08232, EC 2.7.1.48). Catalysed by uridine kinase: UCKL1 (122915878), UCK1 (122917150), UCK2 (122918405).
  5-Fluorouridine monophosphate => 5-Fluorouridine diphosphate. ATP + 5-Fluorouridine monophosphate <=> ADP + 5-Fluorouridine diphosphate (R11891, EC 2.7.4.14). Catalysed by UMP-CMP kinase: CMPK1 (122899946).
  5-Fluorouridine diphosphate => 5-Fluorodeoxyuridine diphosphate. 5-Fluorodeoxyuridine diphosphate + Thioredoxin disulfide + H2O <=> 5-Fluorouridine diphosphate + Thioredoxin (R11893, EC 1.17.4.1). Catalysed by ribonucleoside-diphosphate reductase subunit M1: RRM1 (122912643); ribonucleoside-diphosphate reductase subunit M2: RRM2B (122904387), RRM2 (122915318).
  5-Fluorodeoxyuridine diphosphate => 5-Fluorodeoxyuridine triphosphate. ATP + 5-Fluorodeoxyuridine diphosphate <=> ADP + 5-Fluorodeoxyuridine triphosphate (R11895, EC 2.7.4.6). Catalysed by nucleoside-diphosphate kinase: 122889504, NME3 (122895718), NME4 (122895735), 122906567, 122906568, NME6 (122909465), 122913568, 122913800, NME7 (122918462).
  5-Fluorodeoxyuridine triphosphate => 5-Fluorodeoxyuridine monophosphate. 5-Fluorodeoxyuridine triphosphate + H2O <=> 5-Fluorodeoxyuridine monophosphate + Diphosphate (R11896, EC 3.6.1.23). Catalysed by dUTP diphosphatase: DUT (122892892).
  5-Fluorodeoxyuridine monophosphate => 5-Fluorodeoxyuridine diphosphate. ATP + 5-Fluorodeoxyuridine monophosphate <=> ADP + 5-Fluorodeoxyuridine diphosphate (R11892, EC 2.7.4.14). Catalysed by UMP-CMP kinase: CMPK1.
  5-Fluorouridine diphosphate => 5-Fluorouridine triphosphate. ATP + 5-Fluorouridine diphosphate <=> ADP + 5-Fluorouridine triphosphate (R11894, EC 2.7.4.6). Catalysed by nucleoside-diphosphate kinase: 122889504, NME3, NME4, 122906567, 122906568, NME6, 122913568, 122913800, NME7.
  Floxuridine (USP/INN) => 5-Fluorodeoxyuridine monophosphate. 5-Fluorodeoxyuridine + ATP <=> 5-Fluorodeoxyuridine monophosphate + ADP (R08233, EC 2.7.1.21). Catalysed by thymidine kinase: TK1 (122905939), TK2 (122911376).
  Fluorouracil (JP19/USP/INN) => 5-Fluorouridine monophosphate. 5-FU + 5-Phospho-alpha-D-ribose 1-diphosphate <=> 5-Fluorouridine monophosphate + Diphosphate (R08231, EC 2.4.2.10). Catalysed by uridine monophosphate synthetase: UMPS (122908861).
  Mercaptopurine (INN) => 6-Thiourate. 6-Mercaptopurine + 2 H2O + 2 Oxygen <=> 6-Thiourate + 2 Hydrogen peroxide (R08235, EC 1.17.3.2). Catalysed by xanthine dehydrogenase/oxidase: XDH (122915181).
  Mercaptopurine (INN) => 6-Methylmercaptopurine. 6-Mercaptopurine + S-Adenosyl-L-methionine <=> 6-Methylmercaptopurine + S-Adenosyl-L-homocysteine (R08236, EC 2.1.1.67). Catalysed by thiopurine S-methyltransferase: TPMT (122913043).
  6-Methylmercaptopurine => 6-Methylthiopurine 5'-monophosphate ribonucleotide. 6-Methylmercaptopurine + 5-Phospho-alpha-D-ribose 1-diphosphate <=> 6-Methylthiopurine 5'-monophosphate ribonucleotide + Diphosphate (R08238, EC 2.4.2.8). Catalysed by hypoxanthine phosphoribosyltransferase: HPRT1 (122896869), 122917247.
  Mercaptopurine (INN) => 6-Thioinosine-5'-monophosphate. 6-Mercaptopurine + 5-Phospho-alpha-D-ribose 1-diphosphate <=> 6-Thioinosine-5'-monophosphate + Diphosphate (R08237, EC 2.4.2.8). Catalysed by hypoxanthine phosphoribosyltransferase: HPRT1, 122917247.
  6-Thioinosine-5'-monophosphate => 6-Methylthiopurine 5'-monophosphate ribonucleotide. 6-Thioinosine-5'-monophosphate + S-Adenosyl-L-methionine <=> 6-Methylthiopurine 5'-monophosphate ribonucleotide + S-Adenosyl-L-homocysteine (R08239, EC 2.1.1.67). Catalysed by thiopurine S-methyltransferase: TPMT.
  6-Thioinosine-5'-monophosphate => 6-Thioxanthine 5'-monophosphate. 6-Thioinosine-5'-monophosphate + NAD+ + H2O <=> 6-Thioxanthine 5'-monophosphate + NADH + H+ (R08240, EC 1.1.1.205). Catalysed by IMP dehydrogenase: IMPDH1 (122905045), IMPDH2 (122909440).
  6-Thioxanthine 5'-monophosphate => 6-Thioguanosine monophosphate. 6-Thioxanthine 5'-monophosphate + ATP + L-Glutamine + H2O <=> 6-Thioguanosine monophosphate + AMP + Diphosphate + L-Glutamate (R08244, EC 6.3.5.2). Catalysed by GMP synthase (glutamine-hydrolysing): GMPS (122908627).
  6-Thioguanosine monophosphate => 6-Methylthioguanosine monophosphate. 6-Thioguanosine monophosphate + S-Adenosyl-L-methionine <=> 6-Methylthioguanosine monophosphate + S-Adenosyl-L-homocysteine (R08246, EC 2.1.1.67). Catalysed by thiopurine S-methyltransferase: TPMT.
  6-Mercaptopurine ribonucleoside triphosphate => 6-Thioinosine-5'-monophosphate. 6-Mercaptopurine ribonucleoside triphosphate + H2O <=> 6-Thioinosine-5'-monophosphate + Diphosphate (R08243, EC 3.6.1.66). Catalysed by XTP/dITP diphosphohydrolase: ITPA (122916217).
  Tioguanine (INN) => 6-Thioguanosine monophosphate. Thioguanine + 5-Phospho-alpha-D-ribose 1-diphosphate <=> 6-Thioguanosine monophosphate + Diphosphate (R08245, EC 2.4.2.8). Catalysed by hypoxanthine phosphoribosyltransferase: HPRT1, 122917247.
  Isoniazid (JP19/USP/INN) => N-Acetylisoniazid. Acetyl-CoA + Isoniazid <=> CoA + N-Acetylisoniazid (R08248, EC 2.3.1.5). Catalysed by arylamine N-acetyltransferase: 122889838.
  N-Acetylisoniazid => Isonicotinic acid + Acetylhydrazine. N-Acetylisoniazid + H2O <=> Acetylhydrazine + Isonicotinic acid (R08249, EC 3.1.1.1). Catalysed by carboxylesterase 1: CES1.
  Acetylhydrazine => N,N'-Diacetylhydrazine. Acetyl-CoA + Acetylhydrazine <=> CoA + N,N'-Diacetylhydrazine (R08250, EC 2.3.1.5). Catalysed by arylamine N-acetyltransferase: 122889838.
  Hydrazine => Acetylhydrazine. Acetyl-CoA + Hydrazine <=> CoA + Acetylhydrazine (R11902, EC 2.3.1.5). Catalysed by arylamine N-acetyltransferase: 122889838.
  Acetylhydrazine => Hepatotoxins. Acetylhydrazine + NADPH + H+ + Oxygen <=> Hepatotoxins + NADP+ + H2O (R11904, EC 1.14.14.-). Catalysed by cytochrome P450 family 2 subfamily E1: 122899062.
  Hepatotoxins => R-S-Glutathione. Hepatotoxins + Glutathione <=> R-S-Glutathione (R11905, EC 2.5.1.18). Catalysed by glutathione S-transferase: MGST1 (122891708), GSTM3 (122898785), 122899711, 122900299, 122900300, GSTO1 (122901094), 122901095, 122902020, 122903212, 122903213, 122903214, 122903215, 122909124, 122909140, 122909151, 122917705, MGST3 (122918402), MGST2 (122919175); glutathione S-transferase P: 122913193, GSTP1 (122914571).
  Isoniazid (JP19/USP/INN) => Hydrazine + Isonicotinic acid. Isoniazid + H2O <=> Isonicotinic acid + Hydrazine (R08251, EC 3.1.1.1). Catalysed by carboxylesterase 1: CES1.
  Irinotecan (INN) => SN-38. Irinotecan + H2O <=> SN-38 + 1,4'-Bipiperidine-1'-carboxylic acid (R08255, EC 3.1.1.1). Catalysed by carboxylesterase 1: CES1; carboxylesterase 2: CES2.
  SN-38 => SN38 glucuronide. SN-38 + UDP-glucuronate <=> SN38 glucuronide + UDP (R08259, EC 2.4.1.17). Catalysed by glucuronosyltransferase: 122890525, 122890535, 122890541, 122902436, 122919217.
  SN38 glucuronide => SN-38. SN38 glucuronide + H2O <=> SN-38 + D-Glucuronate (R08260, EC 3.2.1.31). Catalysed by beta-glucuronidase: GUSB (122895312).
  NPC => SN-38. NPC + H2O <=> SN-38 + 4-Amino-1-piperidinecarboxylic acid (R08258, EC 3.1.1.1). Catalysed by carboxylesterase 1: CES1; carboxylesterase 2: CES2.
  Isoniazid (JP19/USP/INN) => Isonicotinoyl radical. Isoniazid + Hydrogen peroxide <=> Isonicotinoyl radical + Diimine + 2 H2O (R11906, EC 1.11.2.2). Catalysed by myeloperoxidase: MPO (122907701).

Name of this pathway: Drug metabolism - other enzymes - Neogale vison (American mink)
KEGG pathway nvs00983
Class: Metabolism > Xenobiotics biodegradation and metabolism
